AGORA2 Alkaliphilus transvaalensis ATCC 700919: Cell wall biosynthesis
Organism: Alkaliphilus transvaalensis ATCC 700919
38 reactions and 21 genes.

1. CDP-glycerol polyglycerophosphate glycerophosphotransferase
   N-Acetyl-beta-D-mannosaminyl-1,4-N-acetyl-D- glucosaminyldiphosphoundecaprenol + 45 CDPglycerol <-> 45 CMP + 45 H+ + Prenol-45n teichoic acid  (cytosol)

2. D-alanine-polyphosphoribitol ligase
   45 D-alanine + 45 ATP + Prenol-45n teichoic acid -> 45 AMP + 45 H2O + 45 Diphosphate + Prenol-45n teichoic acid-alanine substituted  (cytosol)

3. Teichoic acid D-alanine substituted export
   Peptidoglycan polymer (n-1 subunits) + Prenol-45n teichoic acid-alanine substituted <-> glycerol teichoic acid (n=45), linked, D-ala substituted + Undecaprenyl phosphate  (cytosol)
   Genes: T335_RS0110185 and unknown gene

4. UDP-N-acetylglucosamine:undecaprenylphosphate N-acetylglucosamine -1-phosphate transferase, EC 2.7.8.33
   UDP-N-acetyl-alpha-D-glucosamine(2-) + Undecaprenyl phosphate -> UMP + Undecaprenyl diphospho N-acetyl-glucosamine  (cytosol)
   Genes: T335_RS0101080 or T335_RS0109660

5. Minor teichoic acid synthesis (n=30)
   H2O + 30 UDP-N-acetyl-D-galactosamine(2-) + 30 UDPglucose <-> minor teichoic acid (acetylgalactosamine glucose phosphate, n=30) + 30 UDP + 30 UMP  (cytosol)

6. phospho-N-acetylmuramoyl-pentapeptide-transferase (gamma-glutamate), EC 2.7.8.13
   UDP-N-acetylmuramoyl-L-alanyl-gamma-D-glutamyl-L-lysyl-D-alanyl-D-alanine + Undecaprenyl phosphate -> Undecaprenyl-diphospho-N-acetylmuramoyl-L-alanyl-gamma-D-glutamyl-L-lysyl-D-alanyl-D-alanine + UMP  (cytosol)
   Genes: T335_RS0103900

7. UDP-N-acetylglucosamine-N-acetylmuramyl-(pentapeptide)pyrophosphoryl-undecaprenol N-acetylglucosamine transferase, EC 2.4.1.227
   Undecaprenyl-diphospho-N-acetylmuramoyl-L-alanyl-gamma-D-glutamyl-L-lysyl-D-alanyl-D-alanine + UDP-N-acetyl-alpha-D-glucosamine(2-) -> H+ + Undecaprenyl-diphospho-N-acetylmuramoyl-(N-acetylglucosamine)-L-alanyl-gamma-D-glutamyl-L-lysyl-D-alanyl-D-alanine + UDP  (cytosol)
   Genes: T335_RS0103915

8. glutamine synthetase (uaaGgla), EC 6.3.1.2
   ATP + Ammonium + Undecaprenyl-diphospho-N-acetylmuramoyl-(N-acetylglucosamine)-L-alanyl-gamma-D-glutamyl-L-lysyl-D-alanyl-D-alanine -> ADP + H+ + phosphate + Undecaprenyl-diphospho-N-acetylmuramoyl-(N-acetylglucosamine)-L-alanyl-D-isoglutaminyl-L-lysyl-D-alanyl-D-alanine  (cytosol)
   Genes: T335_RS0116660

9. phospho-N-acetylmuramoyl-pentapeptide-transferase (meso-2,6-diaminopimelate), EC 2.7.8.13
   Undecaprenyl phosphate + UDP-N-acetylmuramoyl-L-alanyl-D-glutamyl-meso-2,6-diaminopimeloyl-D-alanyl-D-alanine -> Undecaprenyl-diphospho-N-acetylmuramoyl-L-alanyl-D-glutamyl-meso-2,6-diaminopimeloyl-D-alanyl-D-alanine + UMP  (cytosol)
   Genes: T335_RS0103900

10. UDP-N-acetylglucosamine-N-acetylmuramyl-(pentapeptide)pyrophosphoryl-undecaprenol N-acetylglucosamine transferase, EC 2.4.1.227
   UDP-N-acetyl-alpha-D-glucosamine(2-) + Undecaprenyl-diphospho-N-acetylmuramoyl-L-alanyl-D-glutamyl-meso-2,6-diaminopimeloyl-D-alanyl-D-alanine -> H+ + Undecaprenyl-diphospho-N-acetylmuramoyl-(N-acetylglucosamine)-L-ala-D-glu-meso-2,6-diaminopimeloyl-D-ala-D-ala + UDP  (cytosol)
   Genes: T335_RS0103915

11. glutamine synthetase (uaagmda), EC 6.3.1.2
   ATP + Ammonium + Undecaprenyl-diphospho-N-acetylmuramoyl-(N-acetylglucosamine)-L-ala-D-glu-meso-2,6-diaminopimeloyl-D-ala-D-ala -> ADP + H+ + phosphate + Undecaprenyl-diphospho-N-acetylmuramoyl-(N-acetylglucosamine)-L-alanyl-D-glutaminyl-meso-2,6-diaminopimeloyl-D-alanyl-D-alanine  (cytosol)
   Genes: T335_RS0116660

12. Peptidoglycan subunit synthesis
   Peptidoglycan polymer (n-1 subunits) + H+ + Undecaprenyl-diphospho-N-acetylmuramoyl-(N-acetylglucosamine)-L-ala-D-glu-meso-2,6-diaminopimeloyl-D-ala-D-ala -> Peptidoglycan polymer (n subunits) + CO2 + Undecaprenyl diphosphate  (cytosol)
   Genes: T335_RS20745

13. undecaprenyl-diphosphatase, EC 3.6.1.27
   H2O + Undecaprenyl diphosphate -> H+ + phosphate + Undecaprenyl phosphate  (cytosol)
   Genes: T335_RS0110735

14. Teichoic acid glucose substituted export
   Peptidoglycan polymer (n-1 subunits) + Prenol-45n teichoic acid-glucose substituted <-> glycerol teichoic acid (n=45), linked, glucose substituted + Undecaprenyl phosphate  (cytosol)
   Genes: unknown gene and T335_RS0110185

15. Teichoic acid unsubstituted export
   Peptidoglycan polymer (n-1 subunits) + Prenol-45n teichoic acid <-> glycerol teichoic acid (n=45), linked, unsubstituted + Undecaprenyl phosphate  (cytosol)
   Genes: unknown gene and T335_RS0110185

16. Polyglycerol-phosphate alpha-glucosyltransferase
   Prenol-45n teichoic acid + 45 UDPglucose <-> 45 H+ + Prenol-45n teichoic acid-glucose substituted + 45 UDP  (cytosol)

17. glucosamine-1-phosphate N-acetyltransferase, EC 2.3.1.157
   Acetyl-CoA + D-Glucosamine 1-phosphate -> N-Acetyl-D-glucosamine 1-phosphate + CoA + H+  (cytosol)
   Genes: T335_RS0109195 and T335_RS0109195

18. glutamine synthetase (uaaAgld), EC 6.3.1.2
   ATP + Ammonium + Undecaprenyl-diphospho-N-acetylmuramoyl-(N-acetylglucosamine)-L-alanyl-D-glutamyl-L-lysyl-D-alanyl-D-alanine -> ADP + H+ + phosphate + Undecaprenyl-diphospho-N-acetylmuramoyl-(N-acetylglucosamine)-L-alanyl-D-glutaminyl-L-lysyl-D-alanyl-D-alanine  (cytosol)
   Genes: T335_RS0116660

19. Hexadecanoyl(palmitoyl)-glycerol-3-phosphate O-acyltransferase
   Glycerol 3-phosphate + fa6coa,Iso-C16:0 CoA Isohexadecanoyl-CoA <-> 1-hexadecanoyl-sn-glycerol 3-phosphate + CoA  (cytosol)
   Genes: T335_RS0101505 and T335_RS0104030

20. phosphoglucosamine mutase, EC 5.4.2.10
   D-Glucosamine 1-phosphate <-> D-Glucosamine 6-phosphate  (cytosol)
   Genes: T335_RS0104630 or T335_RS0114750

21. Stearoyl-glycerol-3-phosphate O-acyltransferase
   Glycerol 3-phosphate + Stearoyl-CoA (n-C18:0CoA) -> 1-octadecanoyl-sn-glycerol 3-phosphate + CoA  (cytosol)
   Genes: T335_RS0104030 and T335_RS0101505

22. Tetradecanoyl-CoA(myristoyl)-glycerol-3-phosphate O-acyltransferase
   Glycerol 3-phosphate + Tetradecanoyl-CoA (n-C14:0CoA) <-> 1-tetradecanoyl-sn-glycerol 3-phosphate + CoA  (cytosol)
   Genes: T335_RS0101505 and T335_RS0104030

23. DTDP-4-Dehydrorhamnose 3, 5-Epimerase, EC 5.1.3.13
   dTDP-4-dehydro-6-deoxy-alpha-D-glucose(2-) -> dTDP-4-dehydro-6-deoxy-L-mannose(2-)  (cytosol)
   Genes: T335_RS0105035

24. myristoyl-lipoteichoic acid synthesis (n=24), linked, N-acetylglucosamine substituted, EC 2.7.8.-
   Myristoyllipoteichoic acid (n=24), linked, unsubstituted + 24 UDP-N-acetyl-alpha-D-glucosamine(2-) <-> 24 H+ + Myristoyllipoteichoic acid (n=24), linked, N-acetyl-D-glucosamine + 24 UDP  (cytosol)
   Genes: T335_RS0109660 or T335_RS0101080

25. palmitoyl-lipoteichoic acid synthesis (n=24), linked, N-acetylglucosamine substituted, EC 2.7.8.-
   Palmitoyllipoteichoic acid (n=24), linked, unsubstituted + 24 UDP-N-acetyl-alpha-D-glucosamine(2-) <-> 24 H+ + Palmitoyllipoteichoic acid (n=24), linked, N-acetyl-D-glucosamine + 24 UDP  (cytosol)
   Genes: T335_RS0101080 or T335_RS0109660

26. stearoyl-lipoteichoic acid synthesis (n=24), linked, N-acetylglucosamine substituted, EC 2.7.8.-
   Stearoyllipoteichoic acid (n=24), linked, unsubstituted + 24 UDP-N-acetyl-alpha-D-glucosamine(2-) <-> 24 H+ + Stearoyllipoteichoic acid (n=24), linked, N-acetyl-D-glucosamine + 24 UDP  (cytosol)
   Genes: T335_RS0101080 or T335_RS0109660

27. anteisopentadecanoyl-lipoteichoic acid synthesis (n=24), linked, N-acetylglucosamine substituted, EC 2.7.8.-
   Anteisopentadecanoyllipoteichoic acid (n=24), linked, unsubstituted + 24 UDP-N-acetyl-alpha-D-glucosamine(2-) <-> Anteisopentadecanoyllipoteichoic acid (n=24), linked, N-acetyl-D-glucosamine + 24 H+ + 24 UDP  (cytosol)
   Genes: T335_RS0101080 or T335_RS0109660

28. anteisoheptadecanoyl-lipoteichoic acid synthesis (n=24), linked, N-acetylglucosamine substituted, EC 2.7.8.-
   Anteisoheptadecanoyllipoteichoic acid (n=24), linked, unsubstituted + 24 UDP-N-acetyl-alpha-D-glucosamine(2-) <-> Anteisoheptadecanoyllipoteichoic acid (n=24), linked, N-acetyl-D-glucosamine + 24 H+ + 24 UDP  (cytosol)
   Genes: T335_RS0101080 or T335_RS0109660

29. isotetradecanoyl-lipoteichoic acid synthesis (n=24), linked, N-acetylglucosamine substituted, EC 2.7.8.-
   Isotetradecanoyllipoteichoic acid (n=24), linked, unsubstituted + 24 UDP-N-acetyl-alpha-D-glucosamine(2-) <-> 24 H+ + Isotetradecanoyllipoteichoic acid (n=24), linked, N-acetyl-D-glucosamine + 24 UDP  (cytosol)
   Genes: T335_RS0109660 or T335_RS0101080

30. isopentadecanoyl-lipoteichoic acid synthesis (n=24), linked, N-acetylglucosamine substituted, EC 2.7.8.-
   Isopentadecanoyllipoteichoic acid (n=24), linked, unsubstituted + 24 UDP-N-acetyl-alpha-D-glucosamine(2-) <-> 24 H+ + Isopentadecanoyllipoteichoic acid (n=24), linked, N-acetyl-D-glucosamine + 24 UDP  (cytosol)
   Genes: T335_RS0109660 or T335_RS0101080

31. isohexadecanoyl-lipoteichoic acid synthesis (n=24), linked, N-acetylglucosamine substituted, EC 2.7.8.-
   Isohexadecanoyllipoteichoic acid (n=24), linked, unsubstituted + 24 UDP-N-acetyl-alpha-D-glucosamine(2-) <-> 24 H+ + Isohexadecanoyllipoteichoic acid (n=24), linked, N-acetyl-D-glucosamine + 24 UDP  (cytosol)
   Genes: T335_RS0109660 or T335_RS0101080

32. isoheptadecanoyl-lipoteichoic acid synthesis (n=24), linked, N-acetylglucosamine substituted, EC 2.7.8.-
   Isoheptadecanoyllipoteichoic acid (n=24), linked, unsubstituted + 24 UDP-N-acetyl-alpha-D-glucosamine(2-) <-> 24 H+ + Isoheptadecanoyllipoteichoic acid (n=24), linked, N-acetyl-D-glucosamine + 24 UDP  (cytosol)
   Genes: T335_RS0109660 or T335_RS0101080

33. UDP-N-acetylenolpyruvoylglucosamine reductase, EC 1.1.1.158
   H+ + NADPH + UDP-N-acetyl-3-O-(1-carboxyvinyl)-D-glucosamine -> NADP+ + UDP-N-acetylmuramate  (cytosol)
   Genes: T335_RS0105845

34. UDP-N-acetylmuramoyl-L-alanine synthetase, EC 6.3.2.8
   L-alanine + ATP + UDP-N-acetylmuramate -> ADP + H+ + phosphate + UDP-N-acetylmuramoyl-L-alanine  (cytosol)
   Genes: T335_RS0109175

35. UDP-N-acetylmuramoyl-L-alanyl-D-glutamate synthetase, EC 6.3.2.9
   ATP + D-Glutamate + UDP-N-acetylmuramoyl-L-alanine -> ADP + H+ + phosphate + UDP-N-acetylmuramoyl-L-alanyl-D-glutamate  (cytosol)
   Genes: T335_RS0103905

36. UDP-N-acetylmuramoyl-L-alanyl-D-glutamyl-meso-2,6-diaminopimelate synthetase, EC 6.3.2.13
   meso-2,6-Diaminoheptanedioate + ATP + UDP-N-acetylmuramoyl-L-alanyl-D-glutamate -> ADP + H+ + phosphate + UDP-N-acetylmuramoyl-L-alanyl-D-gamma-glutamyl-meso-2,6-diaminopimelate  (cytosol)
   Genes: T335_RS20165 or T335_RS0103890

37. UDP-N-acetylmuramoyl-L-alanyl-D-glutamyl-meso-2,6-diaminopimeloyl-D-alanyl-D-alanine synthetase, EC 6.3.2.15
   D-Alanyl-D-alanine + ATP + UDP-N-acetylmuramoyl-L-alanyl-D-gamma-glutamyl-meso-2,6-diaminopimelate -> ADP + H+ + phosphate + UDP-N-acetylmuramoyl-L-alanyl-D-glutamyl-meso-2,6-diaminopimeloyl-D-alanyl-D-alanine  (cytosol)

38. Undecaprenyl diphosphate synthase, EC 2.5.1.31
   Farnesyl diphosphate + 8 Isopentenyl diphosphate -> 8 Diphosphate + Undecaprenyl diphosphate  (cytosol)
   Genes: T335_RS0107680 or T335_RS0101890

Genes: T335_RS0101080, T335_RS0109660, T335_RS0109195, T335_RS0116660, T335_RS0101505, T335_RS0104030, T335_RS0103900, T335_RS20745, T335_RS0104630, T335_RS0114750, T335_RS0105035, T335_RS0110185, T335_RS20165, T335_RS0103890, T335_RS0103915, T335_RS0103905, T335_RS0109175, T335_RS0105845, T335_RS0110735, T335_RS0107680, T335_RS0101890